Receptor: il2rb
Organism: Xenopus tropicalis

Ligands in cell-cell communication lists:
- il15: listed by ConnectomeDB2025; inferred from the human pair; PMID 8026467
- il9: listed by ConnectomeDB2025; inferred from the human pair; PMID 11035066